Organism: Botrytis fragariae. Proteins placed by automatic annotation (unreviewed entries).

Member: very-long-chain (3R)-3-hydroxyacyl-CoA dehydratase (EC 4.2.1.134). Genes: Bfra_001796sa (A0A8H6B1F4)
  a very-long-chain (3R)-3-hydroxyacyl-CoA = a very-long-chain (2E)-enoyl-CoA + H2O [RHEA:45812]
Member: very-long-chain 3-oxoacyl-CoA reductase (EC 1.1.1.330). Genes: Bfra_012160 (A0A8H6AK03)
  a very-long-chain (3R)-3-hydroxyacyl-CoA + NADP(+) = a very-long-chain 3-oxoacyl-CoA + NADPH + H(+) [RHEA:48680]

Pathway: fatty acid biosynthesis (lipid metabolism) in Botrytis fragariae.
